Organism: Sinorhizobium glycinis. Proteins placed by automatic annotation (unreviewed entries).

Sub-pathway: sn-glycerol 3-phosphate from glycerol
Step 1 of 1: glycerol kinase (EC 2.7.1.30). Genes: glpK (AU381_21275, A0A178XS79)
  glycerol + ATP = sn-glycerol 3-phosphate + ADP + H(+) [RHEA:21644]

Pathway: glycerol degradation via glycerol kinase pathway (polyol metabolism) in Sinorhizobium glycinis.
